Metabolic network rhea_CHICK of Gallus gallus (Chicken): one group of reactions.

- branched-chain-amino-acid transaminase: (2S)-2-aminobutanoate + 2-oxoglutarate <=> 2-oxobutanoate + L-glutamate [generic compartment 1]. Genes: GOT1
- aspartate transaminase: 3-sulfino-L-alanine + 2-oxoglutarate <=> 3-sulfinopyruvate + L-glutamate [generic compartment 1]. Genes: GOT1
- aspartate transaminase: 2-oxo-3-sulfanylpropanoate + L-glutamate <=> 2-oxoglutarate + L-cysteine [generic compartment 1]. Genes: GOT1
- kynurenine--oxoglutarate transaminase: kynurenate + L-glutamate + H2O <=> 2-oxoglutarate + L-kynurenine [generic compartment 1]. Genes: GOT2
- aspartate transaminase: L-aspartate + 2-oxoglutarate <=> oxaloacetate + L-glutamate [generic compartment 1]. Genes: GOT1 or GOT2

Group: Transferases: transferring nitrogenous groups (EC 2.6)
